MapMan bin: Cellular respiration > oxidative phosphorylation > NADH dehydrogenase complex > non-core modules > beta subcomplex > component NDUFB9/B22
Species: Physcomitrium patens
Database: MapMan bin assignment (MapMan store resource 542)
Identifier: 2.4.1.4.2.8
Parent bin: Cellular respiration > oxidative phosphorylation > NADH dehydrogenase complex > non-core modules > beta subcomplex

Genes assigned to this bin (1):
- pp3c6_19130v3.1
